# Base excision repair - Firmicutes bacterium ASF500
KEGG pathway fbs03410
Organism: Firmicutes bacterium ASF500 (Prokaryotes > Bacteria > other Bacillota > unclassified Bacillota)
Derived from the reference map by orthology, which does not show that the pathway is active here.
Only part of this genome's gene assignments is listed here.
Class: Genetic Information Processing > Replication and repair

Base excision repair (BER) is the predominant DNA damage repair pathway for the processing of small base lesions, derived from oxidation and alkylation damages. BER is normally defined as DNA repair initiated by lesion-specific DNA glycosylases and completed by either of the two sub-pathways: short-patch BER where only one nucleotide is replaced and long-patch BER where 2-13 nucleotides are replaced. Each sub-pathway of BER relies on the formation of protein complexes that assemble at the site of the DNA lesion and facilitate repair in a coordinated fashion. This process of complex formation appears to provide an increase in specificity and efficiency to the BER pathway, thereby facilitating the maintenance of genome integrity by preventing the accumulation of highly toxic repair intermediates.

## Genes
* exoA (N510_000954): exodeoxyribonuclease III [K01142; EC 3.1.11.2]
* nfo (N510_003382): deoxyribonuclease IV [K01151; EC 3.1.21.2]
* tag (N510_001052): DNA-3-methyladenine glycosylase I [K01246; EC 3.2.2.20]
* ligA (N510_000396): DNA ligase (NAD+) [K01972; EC 6.5.1.2]
* polA (N510_001565): DNA polymerase I [K02335; EC 2.7.7.7]
* mutY (N510_002396): A/G-specific adenine glycosylase [K03575; EC 3.2.2.31]
* N510_002498: Putative 3-methyladenine DNA glycosylase [K03652; EC 3.2.2.21]
* N510_002443: hypothetical protein [K07462; EC 3.1.-.-]
* pdg (N510_000624): endonuclease III [K10773; EC 3.2.2.-, 4.2.99.18]
* udg (N510_003074): uracil-DNA glycosylase [K21929; EC 3.2.2.27]
